A KEGG organism pathway
Organism: Delphinapterus leucas (beluga whale) (Eukaryotes > Animals > Mammals > Artiodactyla)
Derived from the reference map by orthology, which does not show that the pathway is active here.

Interactions and regulation (reference wiring, genes placed by orthology):
  Key: -> activation, -| inhibition, => induced expression, =| repressed expression, --- binding, -+- dissociation, ..> indirect effect, -/- lost interaction, ... state change.
  GRM7/111171236 [GRM7]/111171303 [GRM7] -> GNAI1 group (GNAI1, GNAI2, GNAI3, GNAO1, GNB1, GNB2, GNB3, GNB4, GNB5, GNG2, GNG3, GNG4, GNG5, GNG7, GNG8, GNG10, GNG11, GNG14, GNG12, GNG13, GNGT1, GNGT2, 111176690 [GNB3])
  GNAI1 group -> KCNJ3
  GNAI1 group -| ADCY1 group (ADCY1, ADCY2, ADCY3, ADCY4, ADCY5, ADCY6, ADCY7, ADCY8, ADCY9); CACNA1A
  ADCY1 group -> 3',5'-Cyclic AMP
  3',5'-Cyclic AMP -> PRKACA/PRKACB
  KCNJ3 -| CACNA1A
  LZTS3 --- SHANK1/SHANK2/SHANK3
  SHANK1/SHANK2/SHANK3 --- HOMER2/HOMER3/HOMER1
  HOMER2/HOMER3/HOMER1 --- HOMER2/HOMER3/HOMER1
  HOMER2/HOMER3/HOMER1 --- GRM1/GRM5
  GRM1/GRM5 -> GRIN1 group (GRIN1, GRIN2A, GRIN2B, GRIN2C, GRIN2D, GRIN3A, GRIN3B); TRPC1; GNAQ; GNAS/111186746 [GNAS]
  GRM1/GRM5 --- HOMER2/HOMER3/HOMER1
  GRM1/GRM5 --- NCDN
  GRIN1 group --- DLG4
  DLG4 --- DLGAP1
  DLGAP1 --- SHANK1/SHANK2/SHANK3
  GNAS/111186746 [GNAS] -> ADCY1 group
  ADCY1 group -> L-Glutamine
  L-Glutamine -> PRKACA/PRKACB
  GNAQ -> PLCB4 group (PLCB4, PLCB1, PLCB2, PLCB3)
  PLCB4 group -> D-myo-Inositol 1,4,5-trisphosphate; Diacylglycerol
  Diacylglycerol -> PRKCA/PRKCB/PRKCG
  PRKCA/PRKCB/PRKCG -> PLA2G4D group (PLA2G4D, PLA2G4F, PLA2G4E, PLA2G4B, PLA2G4A); PLD1/PLD2; MAPK1/MAPK3
  D-myo-Inositol 1,4,5-trisphosphate -> ITPR1/ITPR2/ITPR3
  HOMER2/HOMER3/HOMER1 --- ITPR1/ITPR2/ITPR3
  PPP3CC group (PPP3CC, PPP3CA, PPP3CB, PPP3R1, PPP3R2) -> GRM1/GRM5
  L-Glutamate -> GRM5; GRM3; GRM4/111182367 [GRM8]/111182370 [GRM8]; GRM2/GRM3; GRIK1 group (GRIK1, GRIK2, GRIK3, GRIK4, GRIK5); GRIA1 group (GRIA1, GRIA2, GRIA3, GRIA4); GRIN1 group; GRM1/GRM5; GRM4/GRM6; GRM7 group (GRM7, 111171236 [GRM7], 111171303 [GRM7], 111182367 [GRM8], 111182370 [GRM8])
  GRM2/GRM3 -> GNAI1 group; GRK3/GRK2
  GRM4/111182367 [GRM8]/111182370 [GRM8] -> GNAI1 group
  GRM2/GRM3 -> GNAI2 group (GNAI1, GNAI2, GNAI3, GNAO1)
  GNAI2 group -| ADCY1 group
  GRM7 group -> GNAI2 group
  GRM4/GRM6 -> GNAI2 group
  Calcium cation -> PRKCA/PRKCB/PRKCG

Genes:
  GRK3 (111162697): beta-adrenergic receptor kinase 2 isoform X1 [K00910; EC 2.7.11.15]
  GRK2 (111183685): beta-adrenergic receptor kinase 1 isoform X1 [K00910; EC 2.7.11.15]
  PLD1 (111174011): phospholipase D1 isoform X3 [K01115; EC 3.1.4.4]
  PLD2 (111185941): phospholipase D2 isoform X1 [K01115; EC 3.1.4.4]
  GLS (111171665): glutaminase kidney isoform, mitochondrial isoform X1 [K01425; EC 3.5.1.2]
  GLS2 (111173864): glutaminase liver isoform, mitochondrial isoform X1 [K01425; EC 3.5.1.2]
  GLUL (111165660): glutamine synthetase isoform X1 [K01915; EC 6.3.1.2]
  PRKCA (111182917): protein kinase C alpha type isoform X1 [K02677; EC 2.7.11.13]
  CACNA1A (111166727): voltage-dependent P/Q-type calcium channel subunit alpha-1A isoform X1 [K04344]
  PRKACA (111166674): cAMP-dependent protein kinase catalytic subunit alpha [K04345; EC 2.7.11.11]
  PRKACB (111178380): cAMP-dependent protein kinase catalytic subunit beta isoform X1 [K04345; EC 2.7.11.11]
  GNG14 (111166783): LOW QUALITY PROTEIN: putative guanine nucleotide-binding protein G(I)/G(S)/G(O) subunit gamma-14 [K04347]
  GNG12 (111178437): guanine nucleotide-binding protein G(I)/G(S)/G(O) subunit gamma-12 [K04347]
  PPP3CC (111169035): serine/threonine-protein phosphatase 2B catalytic subunit gamma isoform isoform X1 [K04348; EC 3.1.3.16]
  PPP3CA (111179107): serine/threonine-protein phosphatase 2B catalytic subunit alpha isoform isoform X1 [K04348; EC 3.1.3.16]
  PPP3CB (111183521): serine/threonine-protein phosphatase 2B catalytic subunit beta isoform isoform X1 [K04348; EC 3.1.3.16]
  MAPK1 (111163022): mitogen-activated protein kinase 1 isoform X1 [K04371; EC 2.7.11.24]
  MAPK3 (111182181): mitogen-activated protein kinase 3 [K04371; EC 2.7.11.24]
  GNAO1 (111165310): guanine nucleotide-binding protein G(o) subunit alpha isoform X1 [K04534]
  GNB1 (111187055): guanine nucleotide-binding protein G(I)/G(S)/G(T) subunit beta-1 [K04536]
  GNB2 (111181977): guanine nucleotide-binding protein G(I)/G(S)/G(T) subunit beta-2 [K04537]
  GNB4 (111173828): guanine nucleotide-binding protein subunit beta-4 isoform X1 [K04538]
  GNB5 (111177624): guanine nucleotide-binding protein subunit beta-5 isoform X1 [K04539]
  GNG3 (111183856): guanine nucleotide-binding protein G(I)/G(S)/G(O) subunit gamma-3 [K04540]
  GNG4 (111163963): guanine nucleotide-binding protein G(I)/G(S)/G(O) subunit gamma-4 [K04541]
  GNG5 (111178375): guanine nucleotide-binding protein G(I)/G(S)/G(O) subunit gamma-5 [K04542]
  GNG7 (111170918): guanine nucleotide-binding protein G(I)/G(S)/G(O) subunit gamma-7 [K04543]
  GNG8 (111180709): guanine nucleotide-binding protein G(I)/G(S)/G(O) subunit gamma-8 [K04544]
  GNG10 (111177332): guanine nucleotide-binding protein G(I)/G(S)/G(O) subunit gamma-10 [K04545]
  GNG11 (111181049): guanine nucleotide-binding protein G(I)/G(S)/G(O) subunit gamma-11 [K04546]
  GNG13 (111185128): guanine nucleotide-binding protein G(I)/G(S)/G(O) subunit gamma-13 [K04547]
  GNGT1 (111183022): guanine nucleotide-binding protein G(T) subunit gamma-T1 [K04548]
  GNGT2 (111166309): guanine nucleotide-binding protein G(I)/G(S)/G(O) subunit gamma-T2 [K04549]
  GRM1 (111166689): metabotropic glutamate receptor 1 [K04603]
  GRM5 (111184956): metabotropic glutamate receptor 5 isoform X1 [K04604]
  GRM2 (111174337): metabotropic glutamate receptor 2 [K04605]
  GRM3 (111182327): metabotropic glutamate receptor 3 [K04606]
  GRM4 (111178698): metabotropic glutamate receptor 4 isoform X1 [K04607]
  GRM6 (111169285): metabotropic glutamate receptor 6 [K04608]
  GRM7 (111170773): metabotropic glutamate receptor 7 isoform X2 [K04609]
  111171236: metabotropic glutamate receptor 7-like [K04609]
  111171303: uncharacterized protein LOC111171303 [K04609]
  111182367: metabotropic glutamate receptor 8-like [K04610]
  111182370: metabotropic glutamate receptor 8 [K04610]
  GNAI1 (111164599): guanine nucleotide-binding protein G(i) subunit alpha-1 [K04630]
  GNAI2 (111174368): guanine nucleotide-binding protein G(i) subunit alpha-2 [K04630]
  GNAI3 (111180070): guanine nucleotide-binding protein G(i) subunit alpha [K04630]
  GNAS (111186741): guanine nucleotide-binding protein G(s) subunit alpha isoforms XLas isoform X1 [K04632]
  111186746: neuroendocrine secretory protein 55 [K04632]
  GNAQ (111174571): guanine nucleotide-binding protein G(q) subunit alpha [K04634]
  CACNA1C (111176594): voltage-dependent L-type calcium channel subunit alpha-1C [K04850]
  CACNA1D (111174277): voltage-dependent L-type calcium channel subunit alpha-1D isoform X1 [K04851]
  ITPR1 (111174169): inositol 1,4,5-trisphosphate receptor type 1 isoform X1 [K04958]
  ITPR2 (111176861): inositol 1,4,5-trisphosphate receptor type 2 isoform X1 [K04959]
  ITPR3 (111178692): inositol 1,4,5-trisphosphate receptor type 3 isoform X1 [K04960]
  TRPC1 (111179269): short transient receptor potential channel 1 isoform X2 [K04964]
  KCNJ3 (111172766): G protein-activated inward rectifier potassium channel 1 isoform X1 [K04997]
  GRIA1 (111183125): glutamate receptor 1 isoform X1 [K05197]
  GRIA2 (111179014): glutamate receptor 2 isoform X1 [K05198]
  GRIA3 (111168252): glutamate receptor 3 isoform X1 [K05199]
  GRIA4 (111167564): glutamate receptor 4 isoform X1 [K05200]
  GRIK1 (111172720): glutamate receptor, ionotropic kainate 1 [K05201]
  GRIK2 (111164031): glutamate receptor, ionotropic kainate 2 [K05202]
  GRIK3 (111175592): glutamate receptor, ionotropic kainate 3 [K05203]
  GRIK4 (111167487): glutamate receptor, ionotropic kainate 4 [K05204]
  GRIK5 (111180803): glutamate receptor, ionotropic kainate 5 [K05205]
  GRIN1 (111176991): glutamate receptor ionotropic, NMDA 1 isoform X1 [K05208]
  GRIN2A (111163530): glutamate receptor ionotropic, NMDA 2A [K05209]
  GRIN2B (111176787): glutamate receptor ionotropic, NMDA 2B [K05210]
  GRIN2C (111182859): glutamate receptor ionotropic, NMDA 2C isoform X1 [K05211]
  GRIN2D (111180666): LOW QUALITY PROTEIN: glutamate receptor ionotropic, NMDA 2D [K05212]
  GRIN3A (111188066): glutamate receptor ionotropic, NMDA 3A [K05213]
  GRIN3B (111170472): glutamate receptor ionotropic, NMDA 3B isoform X1 [K05214]
  SLC1A1 (111174642): excitatory amino acid transporter 3 isoform X1 [K05612]
  SLC1A2 (111179780): excitatory amino acid transporter 2 isoform X1 [K05613]
  SLC1A3 (111187475): excitatory amino acid transporter 1 [K05614]
  SLC1A6 (111166710): excitatory amino acid transporter 4 [K05617]
  SLC1A7 (111175826): excitatory amino acid transporter 5 [K05618]
  PLCB4 (111165617): 1-phosphatidylinositol 4,5-bisphosphate phosphodiesterase beta-4 isoform X1 [K05858; EC 3.1.4.11]
  PLCB1 (111165653): 1-phosphatidylinositol 4,5-bisphosphate phosphodiesterase beta-1 isoform X1 [K05858; EC 3.1.4.11]
  PLCB2 (111181753): 1-phosphatidylinositol 4,5-bisphosphate phosphodiesterase beta-2 isoform X1 [K05858; EC 3.1.4.11]
  PLCB3 (111183812): 1-phosphatidylinositol 4,5-bisphosphate phosphodiesterase beta-3 [K05858; EC 3.1.4.11]
  PPP3R1 (111186607): calcineurin subunit B type 1 [K06268]
  PPP3R2 (111188120): LOW QUALITY PROTEIN: calcineurin subunit B type 2 [K06268]
  111176690: guanine nucleotide-binding protein G(I)/G(S)/G(T) subunit beta-3 isoform X1 [K07825]
  GNB3 (111176694): guanine nucleotide-binding protein G(I)/G(S)/G(T) subunit beta-3 isoform X1 [K07825]
  GNG2 (111173161): guanine nucleotide-binding protein G(I)/G(S)/G(O) subunit gamma-2 [K07826]
  ADCY1 (111184534): adenylate cyclase type 1 [K08041; EC 4.6.1.1]
  ADCY2 (111178556): adenylate cyclase type 2 isoform X1 [K08042; EC 4.6.1.1]
  ADCY3 (111175000): adenylate cyclase type 3 isoform X1 [K08043; EC 4.6.1.1]
  ADCY4 (111164225): adenylate cyclase type 4 isoform X1 [K08044; EC 4.6.1.1]
  ADCY5 (111171650): adenylate cyclase type 5 [K08045; EC 4.6.1.1]
  ADCY6 (111174035): adenylate cyclase type 6 isoform X1 [K08046; EC 4.6.1.1]
  ADCY7 (111164991): adenylate cyclase type 7 isoform X1 [K08047; EC 4.6.1.1]
  ADCY8 (111164400): adenylate cyclase type 8 isoform X1 [K08048; EC 4.6.1.1]
  ADCY9 (111185250): adenylate cyclase type 9 [K08049; EC 4.6.1.1]
  DLG4 (111185662): disks large homolog 4 isoform X1 [K11828]
  SLC17A6 (111179833): vesicular glutamate transporter 2 [K12302]
  SLC17A7 (111180625): vesicular glutamate transporter 1 isoform X1 [K12302]
  SLC17A8 (111187899): vesicular glutamate transporter 3 [K12302]
  SLC38A3 (111174369): sodium-coupled neutral amino acid transporter 3 isoform X1 [K13576]
  SLC38A2 (111174083): sodium-coupled neutral amino acid transporter 2 isoform X1 [K14207]
  SLC38A1 (111174084): sodium-coupled neutral amino acid transporter 1 isoform X1 [K14990]
  DLGAP1 (111163057): disks large-associated protein 1 isoform X1 [K15008]
  SHANK1 (111181055): SH3 and multiple ankyrin repeat domains protein [K15009]
  SHANK2 (111183624): SH3 and multiple ankyrin repeat domains protein [K15009]
  SHANK3 (111186209): SH3 and multiple ankyrin repeat domains protein [K15009]
  HOMER2 (111164681): homer [K15010]
  HOMER3 (111166532): homer [K15010]
  HOMER1 (111184937): homer [K15010]
  PLA2G4D (111181572): cytosolic phospholipase A2 delta [K16342; EC 3.1.1.4]
  PLA2G4F (111181701): cytosolic phospholipase A2 zeta isoform X1 [K16342; EC 3.1.1.4]
  PLA2G4E (111181702): cytosolic phospholipase A2 epsilon isoform X1 [K16342; EC 3.1.1.4]
  PLA2G4B (111181704): cytosolic phospholipase A2 beta isoform X1 [K16342; EC 3.1.1.4]
  PLA2G4A (111184676): cytosolic phospholipase A2 isoform X1 [K16342; EC 3.1.1.4]
  PRKCB (111182232): protein kinase C beta type isoform X1 [K19662; EC 2.7.11.13]
  PRKCG (111180981): protein kinase C gamma type isoform X1 [K19663; EC 2.7.11.13]
  LZTS3 (111184381): leucine zipper putative tumor suppressor 3 [K26472]
  NCDN (111175567): neurochondrin [K27819]

Name of this pathway: Glutamatergic synapse - Delphinapterus leucas (beluga whale)
KEGG pathway dle04724
Class: Organismal Systems > Nervous system
